Escherichia marmotae CNCTC 8131
===============================

Carbohydrate-active enzymes of this genome, by CAZy family (locus or protein name [GenBank protein]).
Taxonomy ID: 1499973
Lineage: cellular organisms; Bacteria; Pseudomonadati; Pseudomonadota; Gammaproteobacteria; Enterobacterales; Enterobacteriaceae; Escherichia
Glycoside Hydrolases (GH) in 45 proteins; GlycosylTransferases (GT) in 47 proteins; Carbohydrate Esterases (CE) in 3 proteins; Carbohydrate-Binding Modules (CBM) in 8 proteins

GH1
  V8U24_10440 [WWT92365.1]
  V8U24_17485 (BglA) [WWT89553.1]
GH2
  V8U24_08095 [WWT91961.1]
  V8U24_16400 (EbgA) [WWT89356.1]
GH3
  V8U24_04490 (NagZ) [WWT91317.1]
  V8U24_20825 (BglX) [WWT90153.1]
GH4
  V8U24_11205 (MelA) [WWT92498.1]
  V8U24_03270 (CelF) [WWT91093.1]
GH8
  V8U24_14150 (BcsZ) [WWT92620.1]
GH13
  V8U24_13935 (MalS) [WWT88912.1]
  V8U24_10350 (TreC) [WWT92349.1]
  V8U24_00470 (AmyA) [WWT90593.1]
GH23
  V8U24_09795 (SltY) [WWT92252.1]
  V8U24_18960 (MltF) [WWT89815.1]
  V8U24_00835 (EmtA) [WWT90655.1]
  V8U24_17105 (MltC) [WWT92644.1]
GH23+CBM50+CBM50
  V8U24_08715 (MltD) [WWT92067.1]
GH24
  V8U24_04165 (RrrD) [WWT91253.1]
GH25
  V8U24_01520 [WWT90778.1]
  V8U24_21030 [WWT90191.1]
GH31
  V8U24_12675 (YicI) [WWT88695.1]
GH37
  V8U24_14225 [WWT88964.1]
  V8U24_00880 [WWT90662.1]
GH42
  V8U24_05780 [WWT91554.1]
GH55
  V8U24_00425 (fragment) [WWT90584.1]
GH63
  V8U24_16380 (YgjK) [WWT89352.1]
GH73
  V8U24_04615 (FlgJ) [WWT91340.1]
  V8U24_13940 [WWT88913.1]
GH77
  V8U24_14815 (MalQ) [WWT89070.1]
GH102
  V8U24_17870 (MltA) [WWT89626.1]
GH103
  V8U24_18410 (MltB) [WWT89726.1]
GH104
  V8U24_00320 [WWT90565.1]
  V8U24_21625 [WWT90299.1]
  V8U24_22780 [WWT90490.1]
  V8U24_22465 [WWT90435.1]
  V8U24_01735 [WWT90814.1]
GH186
  V8U24_04770 (MdoG) [WWT92549.1]
  V8U24_02025 (OpgD) [WWT90868.1]
GHnc
  V8U24_23140 [WWT92818.1]
  V8U24_22570 [WWT90454.1]
  V8U24_23660 [WWT92896.1]
  V8U24_04540 (YceG) [WWT91325.1]
GT2
  V8U24_04765 (MdoH) [WWT91369.1]
  V8U24_21735 [WWT90320.1]
  V8U24_12480 (WaaH) [WWT88656.1]
  V8U24_20220 (ArnC) [WWT90045.1]
  V8U24_21175 (WcaA) [WWT90217.1]
  V8U24_17030 [WWT92641.1]
  V8U24_21195 (WcaE) [WWT90221.1]
  V8U24_21290 [WWT90239.1]
  V8U24_05380 (BcsA) [WWT91480.1]
  V8U24_14140 (BcsA) [WWT88948.1]
GT2+GT2
  V8U24_17005 [WWT89468.1]
GT4
  V8U24_21300 [WWT90241.1]
  V8U24_12540 (WaaB) [WWT88668.1]
  V8U24_12555 (RfaG) [WWT88671.1]
  V8U24_21220 (WcaI) [WWT90225.1]
  V8U24_21250 (WcaL) [WWT90231.1]
  V8U24_21320 [WWT90244.1]
  V8U24_21185 (WcaC) [WWT90219.1]
GT5
  V8U24_14700 (GlgA) [WWT89051.1]
GT8
  V8U24_12530 (RfaJ) [WWT88666.1]
  V8U24_12535 (WaaO) [WWT88667.1]
GT9
  V8U24_22010 [WWT90360.1]
  V8U24_12560 (RfaQ) [WWT88672.1]
  V8U24_12515 [WWT88663.1]
  V8U24_12505 (RfaC) [WWT88661.1]
  V8U24_12500 (RfaF) [WWT88660.1]
GT19
  V8U24_08870 (LpxB) [WWT92090.1]
GT20
  V8U24_00630 (OtsA) [WWT90618.1]
GT26
  V8U24_13305 (WecG) [WWT88804.1]
GT28
  V8U24_09345 (MurG) [WWT92174.1]
GT30
  V8U24_12565 (WaaA) [WWT88673.1]
GT35
  V8U24_14810 (GlgP) (fragment) [WWT92626.1]
  V8U24_14705 (GlgP) [WWT89052.1]
GT51
  V8U24_19140 (PbpC) [WWT89848.1]
  V8U24_14935 (MrcA) [WWT89094.1]
  V8U24_15790 (MtgA) [WWT89246.1]
  V8U24_09040 (MrcB) [WWT92121.1]
GT56
  V8U24_13295 (RffT) [WWT88802.1]
GT73
  V8U24_12520 (WaaZ) [WWT88664.1]
GT83
  V8U24_20205 (ArnT) [WWT90043.1]
GT107+GT107
  V8U24_17040 [WWT89474.1]
GT119
  V8U24_06805 (MrdB) [WWT91729.1]
  V8U24_09350 (FtsW) [WWT92583.1]
GT120
  V8U24_13300 (WzyE) [WWT88803.1]
GT121
  V8U24_12510 [WWT88662.1]
GT122
  V8U24_21295 (WzY) [WWT90240.1]
GTnc
  V8U24_07140 (NrfB) [WWT91787.1]
CE8
  V8U24_06115 [WWT91613.1]
CE9
  V8U24_06615 (NagA) [WWT91701.1]
CE11
  V8U24_09310 (LpxC) [WWT92169.1]
CBM34+GH13
  V8U24_07835 (MalZ) [WWT91914.1]
CBM48+GH13
  V8U24_14685 (GlgB) [WWT89048.1]
  V8U24_14690 (GlgX) [WWT89049.1]
CBM50
  V8U24_18615 (KbP) [WWT89760.1]
  V8U24_17665 (ActS) [WWT89589.1]
  V8U24_18190 (NlpD) [WWT89688.1]
  V8U24_03840 (MepM) [WWT91200.1]